L-lysine biosynthesis via AAA pathway in Pukyongia salina

Class: Amino-acid biosynthesis. Proteins placed by automatic annotation (unreviewed entries).

Sub-pathway: L-lysine from L-alpha-aminoadipate (fungal route)
Step 3 of 3: saccharopine dehydrogenase (NAD(+), L-lysine-forming) (EC 1.5.1.7). Genes: C5O00_01720 (A0A2S0HTH6)
  L-saccharopine + NAD(+) + H2O = L-lysine + 2-oxoglutarate + NADH + H(+) [RHEA:12440]
